CTP biosynthesis via de novo pathway in Macellibacteroides fermentans

Class: Pyrimidine metabolism. Proteins placed by automatic annotation (unreviewed entries).

Sub-pathway: UDP from UMP (UMPK route)
Step 1 of 1: UMP kinase (EC 2.7.4.22). Genes: pyrH (SAMN05660349_03006, A0A1T5EJF0), pyrH (F5613_002734, A0A8E2D4X4)
  UMP + ATP = UDP + ADP [RHEA:24400]

Sub-pathway: CTP from UDP
Step 2 of 2: CTP synthase (glutamine hydrolyzing) (EC 6.3.4.2). Genes: pyrG (SAMN05660349_00048, A0A1T4ZTA6), pyrG (F5613_001489, A0A8E1ZZB9)
  UTP + L-glutamine + ATP + H2O = CTP + L-glutamate + ADP + phosphate + 2 H(+) [RHEA:26426]
  L-glutamine + H2O = L-glutamate + NH4(+) [RHEA:15889]
  UTP + NH4(+) + ATP = CTP + ADP + phosphate + 2 H(+) [RHEA:16597]
